MapMan bin: External stimuli response > symbiont > lipid biosynthesis
Species: Solanum tuberosum
Database: MapMan bin assignment (PLAZA 5.0)
Identifier: 26.10.3
Parent bin: External stimuli response > symbiont
Child terms with annotated genes: External stimuli response > symbiont > lipid biosynthesis > palmitoyl-ACP thioesterase (FatM) (1); External stimuli response > symbiont > lipid biosynthesis > glycerol-3-phosphate acyl transferase (RAM2) (5)

External stimuli response > symbiont > lipid biosynthesis > palmitoyl-ACP thioesterase (FatM) (1):
PGSC0003DMG400037693

External stimuli response > symbiont > lipid biosynthesis > glycerol-3-phosphate acyl transferase (RAM2) (5):
LOC102588829, LOC102597999, LOC102600229, PGSC0003DMG400001404, PGSC0003DMG400040955
